Protein biosynthesis > ribosome biogenesis > small ribosomal subunit (SSU) > SSU processome > pre-40S ribosomal subunit nuclear assembly > UtpC module
Arabidopsis thaliana, MapMan bin assignment (PLAZA 5.0)

Identifier: 17.1.3.2.1.4
Parent bin: Protein biosynthesis > ribosome biogenesis > small ribosomal subunit (SSU) > SSU processome > pre-40S ribosomal subunit nuclear assembly
Child terms with annotated genes: Protein biosynthesis > ribosome biogenesis > small ribosomal subunit (SSU) > SSU processome > pre-40S ribosomal subunit nuclear assembly > UtpC module > assembly factor (UTP22) (1); Protein biosynthesis > ribosome biogenesis > small ribosomal subunit (SSU) > SSU processome > pre-40S ribosomal subunit nuclear assembly > UtpC module > assembly factor (RRP7) (1)

Protein biosynthesis > ribosome biogenesis > small ribosomal subunit (SSU) > SSU processome > pre-40S ribosomal subunit nuclear assembly > UtpC module > assembly factor (UTP22) (1):
AT1G63810

Protein biosynthesis > ribosome biogenesis > small ribosomal subunit (SSU) > SSU processome > pre-40S ribosomal subunit nuclear assembly > UtpC module > assembly factor (RRP7) (1):
AT5G38720
